Organism: Petunia axillaris
Source: MapMan bin assignment (PLAZA 5.0)

Component TUG1 (2):
Peaxi162Scf00089g00639, Peaxi162Scf00536g00112

Component GCP2 (1):
Peaxi162Scf00253g00621

Component GCP3 (1):
Peaxi162Scf00169g01812

Component GCP4 (1):
Peaxi162Scf00001g42030

Component GCP5 (1):
Peaxi162Scf01092g00128

Component GCP6 (1):
Peaxi162Scf00217g00627

Regulatory component GCP-WD/NEDD1 (2):
Peaxi162Scf00611g00324, Peaxi162Scf01064g00257

MapMan bin: Cytoskeleton organisation > microtubular network > microtubule Tubulin heterodimer formation > gamma-Tubulin Ring Complex (gamma-TuRC)
Identifier: 20.1.2.1
Parent bin: Cytoskeleton organisation > microtubular network > microtubule Tubulin heterodimer formation
Child terms with annotated genes: Cytoskeleton organisation > microtubular network > microtubule Tubulin heterodimer formation > gamma-Tubulin Ring Complex (gamma-TuRC) > gamma tubulin component TUG1 (2); Cytoskeleton organisation > microtubular network > microtubule Tubulin heterodimer formation > gamma-Tubulin Ring Complex (gamma-TuRC) > component GCP2 (1); Cytoskeleton organisation > microtubular network > microtubule Tubulin heterodimer formation > gamma-Tubulin Ring Complex (gamma-TuRC) > component GCP3 (1); Cytoskeleton organisation > microtubular network > microtubule Tubulin heterodimer formation > gamma-Tubulin Ring Complex (gamma-TuRC) > component GCP4 (1); Cytoskeleton organisation > microtubular network > microtubule Tubulin heterodimer formation > gamma-Tubulin Ring Complex (gamma-TuRC) > component GCP5 (1); Cytoskeleton organisation > microtubular network > microtubule Tubulin heterodimer formation > gamma-Tubulin Ring Complex (gamma-TuRC) > component GCP6 (1); Cytoskeleton organisation > microtubular network > microtubule Tubulin heterodimer formation > gamma-Tubulin Ring Complex (gamma-TuRC) > regulatory component GCP-WD/NEDD1 (2)
